One subsystem of EMBL GEMs Xanthomonas translucens pv undulosa Xtu 4699, a genome-scale metabolic model of Xanthomonas translucens pv undulosa Xtu 4699: 105 reactions and 45 genes.
The model file names no subsystems; reactions are grouped by the subsystem or pathway that their identifiers have in BiGG, VMH, KEGG or MetaCyc, so a group may be only a fragment of its pathway.

reaction | equation | compartment | EC | gene rule | PMID
3-oxoacyl-[acyl-carrier-protein] reductase (n-C4:0) | Acetoacetyl-ACP + H+ + NADPH <=> (3R)-3-Hydroxyacyl-[acyl-carrier protein] + NADP+ | cytosol | 1.1.1.100 | WP_003466959.1 or WP_003468804.1 or WP_047325529.1 | -
3-hydroxyacyl-[acyl-carrier-protein] dehydratase (n-C4:0) | (3R)-3-Hydroxyacyl-[acyl-carrier protein] => But-2-enoyl-[acyl-carrier protein] + H2O | cytosol | 4.2.1.58 | WP_003468404.1 or WP_003470206.1 or WP_003473191.1 | -
Enoyl-[acyl-carrier-protein] reductase (NADH) (n-C4:0) | But-2-enoyl-[acyl-carrier protein] + H+ + NADH => Butyryl-ACP (n-C4:0ACP) + NAD+ | cytosol | 2.3.1.- | - | -
3-oxoacyl-[acyl-carrier-protein] synthase (n-C6:0) | Butyryl-ACP (n-C4:0ACP) + H+ + Malonyl-[acyl-carrier protein] => 3-Oxohexanoyl-[acyl-carrier protein] + Acyl carrier protein + CO2 | cytosol | 2.3.1.86 | WP_003472817.1 or WP_003473189.1 or WP_047324599.1 or WP_047324949.1 or WP_047325342.1 or WP_047325461.1 | -
3-oxoacyl-[acyl-carrier-protein] reductase (n-C6:0) | 3-Oxohexanoyl-[acyl-carrier protein] + H+ + NADPH <=> (R)-3-Hydroxyhexanoyl-[acyl-carrier protein] + NADP+ | cytosol | 2.3.1.86 | WP_003466959.1 or WP_003468804.1 or WP_047325529.1 | -
3-hydroxyacyl-[acyl-carrier-protein] dehydratase (n-C6:0) | (R)-3-Hydroxyhexanoyl-[acyl-carrier protein] => H2O + Trans-Hex-2-enoyl-[acyl-carrier protein] | cytosol | 4.2.1.59 | WP_003468404.1 or WP_003470206.1 or WP_003473191.1 | -
Enoyl-[acyl-carrier-protein] reductase (NADPH) (n-C6:0) | H+ + NADPH + Trans-Hex-2-enoyl-[acyl-carrier protein] => Hexanoyl-ACP (n-C6:0ACP) + NADP+ | cytosol | 2.3.1.86 | - | -
3-oxoacyl-[acyl-carrier-protein] synthase (n-C8:0) | H+ + Hexanoyl-ACP (n-C6:0ACP) + Malonyl-[acyl-carrier protein] => 3-Oxooctanoyl-[acyl-carrier protein] + Acyl carrier protein + CO2 | cytosol | 2.3.1.86 | WP_003472817.1 or WP_003473189.1 or WP_047324599.1 or WP_047324949.1 or WP_047325342.1 or WP_047325461.1 | -
3-oxoacyl-[acyl-carrier-protein] reductase (n-C8:0) | 3-Oxooctanoyl-[acyl-carrier protein] + H+ + NADPH <=> (R)-3-Hydroxyoctanoyl-[acyl-carrier protein] + NADP+ | cytosol | 2.3.1.86 | WP_003466959.1 or WP_003468804.1 or WP_047325529.1 | -
3-hydroxyacyl-[acyl-carrier-protein] dehydratase (n-C8:0) | (R)-3-Hydroxyoctanoyl-[acyl-carrier protein] => H2O + Trans-Oct-2-enoyl-[acyl-carrier protein] | cytosol | 4.2.1.59 | WP_003468404.1 or WP_003470206.1 or WP_003473191.1 | -
Enoyl-[acyl-carrier-protein] reductase (NADH) (n-C8:0) | H+ + NADH + Trans-Oct-2-enoyl-[acyl-carrier protein] => NAD+ + Octanoyl-ACP (n-C8:0ACP) | cytosol | 2.3.1.- | - | -
3-oxoacyl-[acyl-carrier-protein] synthase (n-C10:0) | H+ + Malonyl-[acyl-carrier protein] + Octanoyl-ACP (n-C8:0ACP) => 3-Oxodecanoyl-[acyl-carrier protein] + Acyl carrier protein + CO2 | cytosol | 2.3.1.86 | WP_003472817.1 or WP_003473189.1 or WP_047324599.1 or WP_047324949.1 or WP_047325342.1 or WP_047325461.1 | -
3-oxoacyl-[acyl-carrier-protein] reductase (n-C10:0) | 3-Oxodecanoyl-[acyl-carrier protein] + H+ + NADPH <=> (R)-3-Hydroxydecanoyl-[acyl-carrier protein] + NADP+ | cytosol | 2.3.1.86 | WP_003466959.1 or WP_003468804.1 or WP_047325529.1 | -
3-hydroxyacyl-[acyl-carrier-protein] dehydratase (n-C10:0) | (R)-3-Hydroxydecanoyl-[acyl-carrier protein] => H2O + Trans-Dec-2-enoyl-[acyl-carrier protein] | cytosol | 4.2.1.59 | WP_003468404.1 or WP_003470206.1 or WP_003473191.1 | -
Trans-2-decenoyl-ACP isomerase | Trans-Dec-2-enoyl-[acyl-carrier protein] <=> Cis-dec-3-enoyl-[acyl-carrier protein] (n-C10:1) | cytosol | - | WP_003470206.1 or WP_003473191.1 | -
3-oxoacyl-[acyl-carrier-protein] synthase (n-C12:1) | Cis-dec-3-enoyl-[acyl-carrier protein] (n-C10:1) + H+ + Malonyl-[acyl-carrier protein] => 3-oxo-cis-dodec-5-enoyl-[acyl-carrier protein] + Acyl carrier protein + CO2 | cytosol | 2.3.1.41 | WP_003472817.1 or WP_003473189.1 or WP_047324599.1 or WP_047324949.1 or WP_047325342.1 or WP_047325461.1 | -
3-oxoacyl-[acyl-carrier-protein] reductase (n-C12:1) | 3-oxo-cis-dodec-5-enoyl-[acyl-carrier protein] + H+ + NADPH => (R)-3-hydroxy-cis-dodec-5-enoyl-[acyl-carrier protein] + NADP+ | cytosol | 1.1.1.100 | WP_003466959.1 or WP_003468804.1 or WP_047325529.1 | -
3-hydroxyacyl-[acyl-carrier-protein] dehydratase (n-C12:1) | (R)-3-hydroxy-cis-dodec-5-enoyl-[acyl-carrier protein] => H2O + Trans-3-cis-5-dodecenoyl-[acyl-carrier protein] | cytosol | 4.2.1.61 | WP_003468404.1 or WP_003470206.1 or WP_003473191.1 | -
Enoyl-[acyl-carrier-protein] reductase (NADH) (n-C12:1) | H+ + NADH + Trans-3-cis-5-dodecenoyl-[acyl-carrier protein] => Cis-dodec-5-enoyl-[acyl-carrier protein] (n-C12:1) + NAD+ | cytosol | 1.3.1.9 | - | -
3-oxoacyl-[acyl-carrier-protein] synthase (n-C14:1) | Cis-dodec-5-enoyl-[acyl-carrier protein] (n-C12:1) + H+ + Malonyl-[acyl-carrier protein] => 3-oxo-cis-myristol-7-eoyl-[acyl-carrier protein] + Acyl carrier protein + CO2 | cytosol | 2.3.1.41 | WP_003472817.1 or WP_003473189.1 or WP_047324599.1 or WP_047324949.1 or WP_047325342.1 or WP_047325461.1 | -
3-oxoacyl-[acyl-carrier-protein] reductase (n-C14:1) | 3-oxo-cis-myristol-7-eoyl-[acyl-carrier protein] + H+ + NADPH => (R)-3-hydroxy-cis-myristol-7-eoyl-[acyl-carrier protein] + NADP+ | cytosol | 1.1.1.100 | WP_003466959.1 or WP_003468804.1 or WP_047325529.1 | -
3-hydroxyacyl-[acyl-carrier-protein] dehydratase (n-C14:1) | (R)-3-hydroxy-cis-myristol-7-eoyl-[acyl-carrier protein] => H2O + Trans-3-cis-7-myristoleoyl-[acyl-carrier protein] | cytosol | 4.2.1.61 | WP_003468404.1 or WP_003470206.1 or WP_003473191.1 | -
Enoyl-[acyl-carrier-protein] reductase (NADH) (n-C14:1) | H+ + NADH + Trans-3-cis-7-myristoleoyl-[acyl-carrier protein] => NAD+ + Cis-tetradec-7-enoyl-[acyl-carrier protein] (n-C14:1) | cytosol | 1.3.1.9 | - | -
3-oxoacyl-[acyl-carrier-protein] synthase (n-C16:1) | H+ + Malonyl-[acyl-carrier protein] + Cis-tetradec-7-enoyl-[acyl-carrier protein] (n-C14:1) => 3-oxo-cis-palm-9-eoyl-[acyl-carrier protein] + Acyl carrier protein + CO2 | cytosol | 2.3.1.41 | WP_003472817.1 or WP_003473189.1 or WP_047324599.1 or WP_047324949.1 or WP_047325342.1 or WP_047325461.1 | -
3-oxoacyl-[acyl-carrier-protein] reductase (n-C16:1) | 3-oxo-cis-palm-9-eoyl-[acyl-carrier protein] + H+ + NADPH => (R)-3-hydroxy-cis-palm-9-eoyl-[acyl-carrier protein] + NADP+ | cytosol | 1.1.1.100 | WP_003466959.1 or WP_003468804.1 or WP_047325529.1 | -
3-hydroxyacyl-[acyl-carrier-protein] dehydratase (n-C16:1) | (R)-3-hydroxy-cis-palm-9-eoyl-[acyl-carrier protein] => H2O + Trans-3-cis-9-palmitoleoyl-[acyl-carrier protein] | cytosol | 4.2.1.61 | WP_003468404.1 or WP_003470206.1 or WP_003473191.1 | -
Enoyl-[acyl-carrier-protein] reductase (NADH) (n-C16:1) | H+ + NADH + Trans-3-cis-9-palmitoleoyl-[acyl-carrier protein] => Cis-hexadec-9-enoyl-[acyl-carrier protein] (n-C16:1) + NAD+ | cytosol | 1.3.1.9 | - | -
3-oxoacyl-[acyl-carrier-protein] synthase (n-C18:1) | H+ + Cis-hexadec-9-enoyl-[acyl-carrier protein] (n-C16:1) + Malonyl-[acyl-carrier protein] => 3-oxo-cis-vacc-11-enoyl-[acyl-carrier protein] + Acyl carrier protein + CO2 | cytosol | 2.3.1.179 | WP_003472817.1 or WP_003473189.1 or WP_047324599.1 or WP_047324949.1 or WP_047325342.1 or WP_047325461.1 | -
3-oxoacyl-[acyl-carrier-protein] reductase (n-C18:1) | 3-oxo-cis-vacc-11-enoyl-[acyl-carrier protein] + H+ + NADPH => (R)-3-hydroxy-cis-vacc-11-enoyl-[acyl-carrier protein] + NADP+ | cytosol | 1.1.1.100 | WP_003466959.1 or WP_003468804.1 or WP_047325529.1 | -
3-hydroxyacyl-[acyl-carrier-protein] dehydratase (n-C18:1) | (R)-3-hydroxy-cis-vacc-11-enoyl-[acyl-carrier protein] => H2O + Trans-3-cis-11-vacceoyl-[acyl-carrier protein] | cytosol | 4.2.1.61 | WP_003468404.1 or WP_003470206.1 or WP_003473191.1 | -
Enoyl-[acyl-carrier-protein] reductase (NADH) (n-C18:1) | H+ + NADH + Trans-3-cis-11-vacceoyl-[acyl-carrier protein] => NAD+ + Cis-octadec-11-enoyl-[acyl-carrier protein] (n-C18:1) | cytosol | 1.3.1.9 | - | -
Acyl-[acyl-carrier-protein] synthetase (n-C14:0) | Acyl carrier protein + ATP + Tetradecanoate (n-C14:0) => AMP + Myristoyl-ACP (n-C14:0ACP) + Diphosphate | cytosol | 6.2.1.20 | WP_047325380.1 or WP_047325387.1 | -
3-oxoacyl-[acyl-carrier-protein] synthase (n-C16:0) | H+ + Malonyl-[acyl-carrier protein] + Myristoyl-ACP (n-C14:0ACP) => 3-Oxohexadecanoyl-[acyl-carrier protein] + Acyl carrier protein + CO2 | cytosol | 2.3.1.86 | WP_003472817.1 or WP_003473189.1 or WP_047324599.1 or WP_047324949.1 or WP_047325342.1 or WP_047325461.1 | -
3-oxoacyl-[acyl-carrier-protein] reductase (n-C16:0) | 3-Oxohexadecanoyl-[acyl-carrier protein] + H+ + NADPH <=> R-3-hydroxypalmitoyl-[acyl-carrier protein] + NADP+ | cytosol | 2.3.1.86 | WP_003466959.1 or WP_003468804.1 or WP_047325529.1 | -
3-hydroxyacyl-[acyl-carrier-protein] dehydratase (n-C16:0) | R-3-hydroxypalmitoyl-[acyl-carrier protein] => H2O + Trans-Hexadec-2-enoyl-[acyl-carrier protein] | cytosol | 4.2.1.59 | WP_003468404.1 or WP_003470206.1 or WP_003473191.1 | -
Enoyl-[acyl-carrier-protein] reductase (NADH) (n-C16:0) | H+ + NADH + Trans-Hexadec-2-enoyl-[acyl-carrier protein] => NAD+ + Palmitoyl-ACP (n-C16:0ACP) | cytosol | 1.3.1.9 | - | -
3-oxoacyl-[acyl-carrier-protein] synthase (n-C18:0) | H+ + Malonyl-[acyl-carrier protein] + Palmitoyl-ACP (n-C16:0ACP) => 3-Oxooctadecanoyl-[acyl-carrier protein] + Acyl carrier protein + CO2 | cytosol | 2.3.1.41 | WP_003472817.1 or WP_003473189.1 or WP_047324599.1 or WP_047324949.1 or WP_047325342.1 or WP_047325461.1 | -
3-oxoacyl-[acyl-carrier-protein] reductase (n-C18:0) | 3-Oxooctadecanoyl-[acyl-carrier protein] + H+ + NADPH <=> (R)-3-Hydroxyoctadecanoyl-[acyl-carrier protein] + NADP+ | cytosol | 1.1.1.100 | WP_003466959.1 or WP_003468804.1 or WP_047325529.1 | -
3-hydroxyacyl-[acyl-carrier-protein] dehydratase (n-C18:0) | (R)-3-Hydroxyoctadecanoyl-[acyl-carrier protein] => H2O + Trans-octadec-2-enoyl-[acyl-carrier protein] | cytosol | 4.2.1.61 | WP_003468404.1 or WP_003470206.1 or WP_003473191.1 | -
Enoyl-[acyl-carrier-protein] reductase (NADH) (n-C18:0) | H+ + NADH + Trans-octadec-2-enoyl-[acyl-carrier protein] => NAD+ + Octadecanoyl-ACP (n-C18:0ACP) | cytosol | 1.3.1.9 | - | -
Acyl-[acyl-carrier-protein] synthetase  (n-C14:1) | Acyl carrier protein + ATP + Tetradecenoate (n-C14:1) => AMP + Diphosphate + Cis-tetradec-7-enoyl-[acyl-carrier protein] (n-C14:1) | cytosol | 6.2.1.20 | WP_047325380.1 or WP_047325387.1 | -
Acyl-[acyl-carrier-protein] synthetase  (n-C16:0) | Acyl carrier protein + ATP + Hexadecanoate (n-C16:0) => AMP + Palmitoyl-ACP (n-C16:0ACP) + Diphosphate | cytosol | 6.2.1.20 | WP_047325380.1 or WP_047325387.1 | -
Acyl-[acyl-carrier-protein] synthetase  (n-C16:1) | Acyl carrier protein + ATP + Hexadecenoate (n-C16:1) => AMP + Cis-hexadec-9-enoyl-[acyl-carrier protein] (n-C16:1) + Diphosphate | cytosol | - | WP_047325380.1 or WP_047325387.1 | -
Acyl-[acyl-carrier-protein] synthetase  (n-C18:1) | Acyl carrier protein + ATP + Octadecenoate (n-C18:1) => AMP + Cis-octadec-11-enoyl-[acyl-carrier protein] (n-C18:1) + Diphosphate | cytosol | - | WP_047325380.1 or WP_047325387.1 | -
Acyl-[acyl-carrier-protein] synthetase  (n-C18:0) | Acyl carrier protein + ATP + Octadecanoate (n-C18:0) => AMP + Octadecanoyl-ACP (n-C18:0ACP) + Diphosphate | cytosol | 6.2.1.20 | WP_047325380.1 or WP_047325387.1 | -
Acyl-[acyl-carrier-protein] synthetase  (n-C12:0) | Acyl carrier protein + ATP + Dodecanoate (n-C12:0) => AMP + Dodecanoyl-ACP (n-C12:0ACP) + Diphosphate | cytosol | 6.2.1. | WP_047325380.1 or WP_047325387.1 | -
3-oxoacyl-[acyl-carrier-protein] synthase (n-C14:0) | Dodecanoyl-ACP (n-C12:0ACP) + H+ + Malonyl-[acyl-carrier protein] => 3-Oxotetradecanoyl-[acyl-carrier protein] + Acyl carrier protein + CO2 | cytosol | 2.3.1.86 | WP_003472817.1 or WP_003473189.1 or WP_047324599.1 or WP_047324949.1 or WP_047325342.1 or WP_047325461.1 | -
3-oxoacyl-[acyl-carrier-protein] reductase (n-C14:0) | 3-Oxotetradecanoyl-[acyl-carrier protein] + H+ + NADPH <=> (R)-3-Hydroxytetradecanoyl-[acyl-carrier protein] + NADP+ | cytosol | 2.3.1.86 | WP_003466959.1 or WP_003468804.1 or WP_047325529.1 | -
3-hydroxyacyl-[acyl-carrier-protein] dehydratase (n-C14:0) | (R)-3-Hydroxytetradecanoyl-[acyl-carrier protein] => H2O + Trans-Tetradec-2-enoyl-[acyl-carrier protein] | cytosol | 4.2.1.59 | WP_003468404.1 or WP_003470206.1 or WP_003473191.1 | -
Enoyl-[acyl-carrier-protein] reductase (NADPH) (n-C14:0) | H+ + NADPH + Trans-Tetradec-2-enoyl-[acyl-carrier protein] => Myristoyl-ACP (n-C14:0ACP) + NADP+ | cytosol | 2.3.1.86 | - | -
Acyl-[acyl-carrier-protein] synthetase  (n-C10:0) | Acyl carrier protein + ATP + Decanoate (n-C10:0) => AMP + Decanoyl-ACP (n-C10:0ACP) + Diphosphate | cytosol | 6.2.1.20 | WP_047325380.1 or WP_047325387.1 | -
3-oxoacyl-[acyl-carrier-protein] synthase (n-C12:0) | Decanoyl-ACP (n-C10:0ACP) + H+ + Malonyl-[acyl-carrier protein] => 3-Oxododecanoyl-[acyl-carrier protein] + Acyl carrier protein + CO2 | cytosol | 2.3.1.86 | WP_003472817.1 or WP_003473189.1 or WP_047324599.1 or WP_047324949.1 or WP_047325342.1 or WP_047325461.1 | -
3-oxoacyl-[acyl-carrier-protein] reductase (n-C12:0) | 3-Oxododecanoyl-[acyl-carrier protein] + H+ + NADPH <=> (R)-3-Hydroxydodecanoyl-[acyl-carrier protein] + NADP+ | cytosol | 2.3.1.86 | WP_003466959.1 or WP_003468804.1 or WP_047325529.1 | -
3-hydroxyacyl-[acyl-carrier-protein] dehydratase (n-C12:0) | (R)-3-Hydroxydodecanoyl-[acyl-carrier protein] => H2O + Trans-Dodec-2-enoyl-[acyl-carrier protein] | cytosol | 4.2.1.59 | WP_003468404.1 or WP_003470206.1 or WP_003473191.1 | -
Enoyl-[acyl-carrier-protein] reductase (NADH) (n-C12:0) | H+ + NADH + Trans-Dodec-2-enoyl-[acyl-carrier protein] => Dodecanoyl-ACP (n-C12:0ACP) + NAD+ | cytosol | 2.3.1.- | - | -
Acyl-[acyl-carrier-protein] synthetase  (n-C8:0) | Acyl carrier protein + ATP + Octanoate (n-C8:0) => AMP + Octanoyl-ACP (n-C8:0ACP) + Diphosphate | cytosol | 6.2.1. | WP_047325380.1 or WP_047325387.1 | -
Enoyl-[acyl-carrier-protein] reductase (NADPH) (n-C4:0) | But-2-enoyl-[acyl-carrier protein] + H+ + NADPH => Butyryl-ACP (n-C4:0ACP) + NADP+ | cytosol | 2.3.1.86 | - | -
D-alanine-D-alanine ligase (reversible) | 2 D-Alanine + ATP <=> ADP + D-Alanyl-D-alanine + H+ + Phosphate | cytosol | 6.3.2.4 | WP_003468169.1 or WP_047325286.1 | -
UDP-N-acetylmuramoyl-L-alanyl-D-glutamyl-meso-2,6-diaminopimeloyl-D-alanyl-D-alanine synthetase | D-Alanyl-D-alanine + ATP + UDP-N-acetylmuramoyl-L-alanyl-D-gamma-glutamyl-meso-2,6-diaminopimelate => ADP + H+ + Phosphate + UDP-N-acetylmuramoyl-L-alanyl-D-glutamyl-meso-2,6-diaminopimeloyl-D-alanyl-D-alanine | cytosol | 6.3.2.10 | WP_047325288.1 | -
Phospho-N-acetylmuramoyl-pentapeptide-transferase (meso-2,6-diaminopimelate) | Undecaprenyl phosphate + UDP-N-acetylmuramoyl-L-alanyl-D-glutamyl-meso-2,6-diaminopimeloyl-D-alanyl-D-alanine => Undecaprenyl-diphospho-N-acetylmuramoyl-L-alanyl-D-glutamyl-meso-2,6-diaminopimeloyl-D-alanyl-D-alanine + UMP | cytosol | 2.7.8.13 | WP_003466111.1 | -
UDP-N-acetylglucosamine-N-acetylmuramyl-(pentapeptide)pyrophosphoryl-undecaprenol N-acetylglucosamine transferase | UDP-N-acetyl-D-glucosamine + Undecaprenyl-diphospho-N-acetylmuramoyl-L-alanyl-D-glutamyl-meso-2,6-diaminopimeloyl-D-alanyl-D-alanine => H+ + Undecaprenyl-diphospho-N-acetylmuramoyl-(N-acetylglucosamine)-L-ala-D-glu-meso-2,6-diaminopimeloyl-D-ala-D-ala + UDP | cytosol | 2.4.1.227 | WP_047325287.1 | -
Fatty-acid-CoA ligase (decanoate transport via vectoral Co-A coupling) | ATP [cytosol] + CoA [cytosol] + Decanoate (n-C10:0) [periplasm] + H+ [periplasm] => AMP [cytosol] + Decanoyl-CoA (n-C10:0CoA) [cytosol] + H+ [cytosol] + Diphosphate [cytosol] | several | - | WP_003465525.1 | -
Fatty-acid-CoA thioesterase (decanoate) | Decanoyl-CoA (n-C10:0CoA) + H2O => CoA + Decanoate (n-C10:0) + H+ | cytosol | 3.1.2.2 | WP_003468922.1 | -
Fatty-acid-CoA ligase (dodecanoate transport via vectoral Co-A coupling) | ATP [cytosol] + CoA [cytosol] + Dodecanoate (n-C12:0) [periplasm] + H+ [periplasm] => AMP [cytosol] + Dodecanoyl-CoA (n-C12:0CoA) [cytosol] + H+ [cytosol] + Diphosphate [cytosol] | several | - | WP_003465525.1 | -
Fatty-acid-CoA thioesterase (dodecanoate) | Dodecanoyl-CoA (n-C12:0CoA) + H2O => CoA + Dodecanoate (n-C12:0) + H+ | cytosol | 3.1.2.2 | WP_003468922.1 | -
Fatty-acid-CoA ligase (tetradecanoate transport via vectoral Co-A coupling) | ATP [cytosol] + CoA [cytosol] + H+ [periplasm] + Tetradecanoate (n-C14:0) [periplasm] => AMP [cytosol] + H+ [cytosol] + Diphosphate [cytosol] + Tetradecanoyl-CoA (n-C14:0CoA) [cytosol] | several | - | WP_003465525.1 | -
Fatty-acid-CoA thioesterase (tetradecanoate) | H2O + Tetradecanoyl-CoA (n-C14:0CoA) => CoA + H+ + Tetradecanoate (n-C14:0) | cytosol | 3.1.2.2 | WP_003465151.1 or WP_003468922.1 | -
Fatty-acid-CoA ligase (tetradecenoate transport via vectoral Co-A coupling) | ATP [cytosol] + CoA [cytosol] + H+ [periplasm] + Tetradecenoate (n-C14:1) [periplasm] => AMP [cytosol] + H+ [cytosol] + Diphosphate [cytosol] + Tetradecenoyl-CoA (n-C14:1CoA) [cytosol] | several | - | WP_003465525.1 | -
Fatty-acid-CoA thioesterase (tetradecenoate) | H2O + Tetradecenoyl-CoA (n-C14:1CoA) => CoA + H+ + Tetradecenoate (n-C14:1) | cytosol | - | WP_003468922.1 | -
Fatty-acid-CoA ligase (hexadecanoate transport via vectoral Co-A coupling) | ATP [cytosol] + CoA [cytosol] + H+ [periplasm] + Hexadecanoate (n-C16:0) [periplasm] => AMP [cytosol] + H+ [cytosol] + Palmitoyl-CoA (n-C16:0CoA) [cytosol] + Diphosphate [cytosol] | several | - | WP_003465525.1 | -
Fatty-acid-CoA thioesterase (hexadecanoate) | H2O + Palmitoyl-CoA (n-C16:0CoA) => CoA + H+ + Hexadecanoate (n-C16:0) | cytosol | 3.1.2.22 | WP_003465151.1 or WP_003468922.1 | -
Fatty-acid-CoA ligase (hexadecenoate transport via vectoral Co-A coupling) | ATP [cytosol] + CoA [cytosol] + H+ [periplasm] + Hexadecenoate (n-C16:1) [periplasm] => AMP [cytosol] + H+ [cytosol] + Hexadecenoyl-CoA (n-C16:1CoA) [cytosol] + Diphosphate [cytosol] | several | - | WP_003465525.1 | -
Fatty-acid-CoA thioesterase (hexadecenoate) | H2O + Hexadecenoyl-CoA (n-C16:1CoA) => CoA + H+ + Hexadecenoate (n-C16:1) | cytosol | - | WP_003465151.1 or WP_003468922.1 | -
Fatty-acid-CoA ligase (octadecanoate transport via vectoral Co-A coupling) | ATP [cytosol] + CoA [cytosol] + H+ [periplasm] + Octadecanoate (n-C18:0) [periplasm] => AMP [cytosol] + H+ [cytosol] + Diphosphate [cytosol] + Stearoyl-CoA (n-C18:0CoA) [cytosol] | several | - | WP_003465525.1 | -
Fatty-acid-CoA thioesterase (octadecanoate) | H2O + Stearoyl-CoA (n-C18:0CoA) => CoA + H+ + Octadecanoate (n-C18:0) | cytosol | 3.1.2.2 | WP_003468922.1 | -
Fatty-acid-CoA ligase (octadecenoate transport via vectoral Co-A coupling) | ATP [cytosol] + CoA [cytosol] + H+ [periplasm] + Octadecenoate (n-C18:1) [periplasm] => AMP [cytosol] + H+ [cytosol] + Octadecenoyl-CoA (n-C18:1CoA) [cytosol] + Diphosphate [cytosol] | several | - | WP_003465525.1 | -
Fatty-acid-CoA thioesterase (octadecenoate) | H2O + Octadecenoyl-CoA (n-C18:1CoA) => CoA + H+ + Octadecenoate (n-C18:1) | cytosol | - | WP_003468922.1 | -
Fatty-acid-CoA ligase (hexanoate transport via vectoral Co-A coupling) | ATP [cytosol] + CoA [cytosol] + H+ [periplasm] + Hexanoate (n-C6:0) [periplasm] => AMP [cytosol] + H+ [cytosol] + Hexanoyl-CoA (n-C6:0CoA) [cytosol] + Diphosphate [cytosol] | several | - | WP_003465525.1 | -
Fatty-acid-CoA thioesterase (hexanoate) | H2O + Hexanoyl-CoA (n-C6:0CoA) => CoA + H+ + Hexanoate (n-C6:0) | cytosol | - | WP_003468922.1 | -
Fatty-acid-CoA ligase (octanoate transport via vectoral Co-A coupling) | ATP [cytosol] + CoA [cytosol] + H+ [periplasm] + Octanoate (n-C8:0) [periplasm] => AMP [cytosol] + H+ [cytosol] + Octanoyl-CoA (n-C8:0CoA) [cytosol] + Diphosphate [cytosol] | several | - | WP_003465525.1 | -
Fatty-acid-CoA thioesterase (octanoate) | H2O + Octanoyl-CoA (n-C8:0CoA) => CoA + H+ + Octanoate (n-C8:0) | cytosol | - | WP_003468922.1 | -
Glucosamine-1-phosphate N-acetyltransferase | Acetyl-CoA + D-Glucosamine 1-phosphate => N-Acetyl-D-glucosamine 1-phosphate + CoA + H+ | cytosol | 2.3.1.157 | WP_047325331.1 | -
UDP-N-acetylglucosamine diphosphorylase | N-Acetyl-D-glucosamine 1-phosphate + H+ + UTP => Diphosphate + UDP-N-acetyl-D-glucosamine | cytosol | 2.7.7.23 | WP_047325331.1 | -
UDP-N-acetylglucosamine 1-carboxyvinyltransferase | Phosphoenolpyruvate + UDP-N-acetyl-D-glucosamine => Phosphate + UDP-N-acetyl-3-O-(1-carboxyvinyl)-D-glucosamine | cytosol | 2.5.1.7 | WP_047325117.1 | -
UDP-N-acetylenolpyruvoylglucosamine reductase | H+ + NADPH + UDP-N-acetyl-3-O-(1-carboxyvinyl)-D-glucosamine => NADP+ + UDP-N-acetylmuramate | cytosol | 1.3.1.98 | WP_003469571.1 | -
UDP-N-acetylmuramoyl-L-alanine synthetase | L-Alanine + ATP + UDP-N-acetylmuramate => ADP + H+ + Phosphate + UDP-N-acetylmuramoyl-L-alanine | cytosol | 6.3.2.8 | WP_003465511.1 | -
UDP-N-acetylmuramoyl-L-alanyl-D-glutamate synthetase | ATP + D-Glutamate + UDP-N-acetylmuramoyl-L-alanine => ADP + H+ + Phosphate + UDP-N-acetylmuramoyl-L-alanyl-D-glutamate | cytosol | 6.3.2.9 | WP_047325106.1 | -
UDP-N-acetylmuramoyl-L-alanyl-D-glutamyl-meso-2,6-diaminopimelate synthetase | Meso-2,6-Diaminoheptanedioate + ATP + UDP-N-acetylmuramoyl-L-alanyl-D-glutamate => ADP + H+ + Phosphate + UDP-N-acetylmuramoyl-L-alanyl-D-gamma-glutamyl-meso-2,6-diaminopimelate | cytosol | 6.3.2.13 | WP_047325289.1 | -
Alpha-D-glucose cytidylyltransferase | CTP + D-Glucose 1-phosphate + H+ <=> Diphosphate + CDP-glucose | cytosol | 2.7.7.33 | - | -
CDP glucose 4 6 dehydratase | CDP-glucose => H2O + CDP-4-dehydro-6-deoxy-D-glucose | cytosol | 4.2.1.45 | - | -
CDP 4 dehydro 6 deoxyglucose reductase | H+ + NADH + CDP-4-dehydro-6-deoxy-D-glucose => H2O + NAD+ + CDP-4-dehydro-3-6-dideoxy-D-glucose | cytosol | - | - | -
CDP abequose synthase | H+ + NADH + CDP-4-dehydro-3-6-dideoxy-D-glucose => NAD+ + CDP-abequose | cytosol | - | - | -
Glucose-1-phosphate thymidylyltransferase | DTTP + D-Glucose 1-phosphate + H+ => DTDPglucose + Diphosphate | cytosol | 2.7.7.24 | WP_003466755.1 or WP_003466790.1 | -
DTDPglucose 4,6-dehydratase | DTDPglucose => DTDP-4-dehydro-6-deoxy-D-glucose + H2O | cytosol | 4.2.1.46 | WP_003466789.1 or WP_038236881.1 or WP_047325319.1 | -
DTDP-4-dehydrorhamnose 3,5-epimerase | DTDP-4-dehydro-6-deoxy-D-glucose => DTDP-4-dehydro-6-deoxy-L-mannose | cytosol | 5.1.3.13 | WP_003466791.1 | -
DTDP-4-dehydrorhamnose reductase | DTDP-4-dehydro-6-deoxy-L-mannose + H+ + NADPH => DTDP-L-rhamnose + NADP+ | cytosol | 1.1.1.133 | WP_003466792.1 | -
UTP-glucose-1-phosphate uridylyltransferase (irreversible) | D-Glucose 1-phosphate + H+ + UTP => Diphosphate + UDPglucose | cytosol | 2.7.7.9 | WP_003468660.1 | -
UDPglucose 6-dehydrogenase | H2O + 2 NAD+ + UDPglucose => 3 H+ + 2 NADH + UDP-D-glucuronate | cytosol | 1.1.1.22 | WP_047324848.1 | -
Glutamine-fructose-6-phosphate transaminase | D-Fructose 6-phosphate + L-Glutamine => D-Glucosamine 6-phosphate + L-Glutamate | cytosol | 2.6.1.16 | WP_003466238.1 or WP_003468717.1 | -
Phosphoglucosamine mutase | D-Glucosamine 1-phosphate <=> D-Glucosamine 6-phosphate | cytosol | 5.4.2.10 | WP_047324753.1 | -
Myo-inositol 1-phosphatase | H2O + 1D-myo-Inositol 1-phosphate => Myo-Inositol + Phosphate | cytosol | 3.1.3.25 | WP_003466074.1 | -
O-antigen Acetyl-Transferase | Acetyl-CoA + Undecaprenyl diphosphate galactose-rhamnose-mannose-abequose => CoA + Undecaprenyl diphosphate galactose-rhamnose-mannose-abequose-acetyl | cytosol | - | - | -
Undecaprenyl-diphosphatase | H2O + Undecaprenyl diphosphate => H+ + Phosphate + Undecaprenyl phosphate | cytosol | - | WP_038237635.1 or WP_047324406.1 | -
GDP-mannose phyrophosphatase | GDP-D-mannose + H2O => GMP + 2 H+ + D-Mannose 1-phosphate | cytosol | 3.6.1.21 | WP_003467482.1 | -
Mannose-1-phosphate guanylyltransferase (GDP) | GDP + H+ + D-Mannose 1-phosphate => GDP-D-mannose + Phosphate | cytosol | 2.7.7.22 | WP_003466793.1 | -

Subsystem: Cell Envelope Biosynthesis